tRNA modification in Archangium gephyra DSM 2261

Genome GCF_001027285.1 (Myxococcota); 45 of 67 orthologous groups present.

- DusA, tRNA-dihydrouridine synthase (COG0042; EC 1.3.1.91): AA314_RS27050 (WP_047857843.1, 334 aa), AA314_RS27905 (WP_047857972.1, 342 aa), AA314_RS43190 (WP_047860304.1, 337 aa)
  (1) 5,6-dihydrouridine(20) in tRNA + NADP(+) = uridine(20) in tRNA + NADPH + H(+). (2) 5,6-dihydrouridine(20) in tRNA + NAD(+) = uridine(20) in tRNA + NADH + H(+)
- MiaA, tRNA A37 N6-isopentenylltransferase MiaA (COG0324; EC 2.5.1.75): AA314_RS26185 (WP_047857707.1, 304 aa)
  adenosine(37) in tRNA + dimethylallyl diphosphate = N(6)-dimethylallyladenosine(37) in tRNA + diphosphate
- MiaB, tRNA A37 methylthiotransferase MiaB (COG0621; EC 2.8.4.3): AA314_RS14280 (WP_245682865.1, 457 aa)
  N(6)-dimethylallyladenosine(37) in tRNA + (sulfur carrier)-SH + AH2 + 2 S-adenosyl-L-methionine = 2-methylsulfanyl-N(6)-dimethylallyladenosine(37) in tRNA + (sulfur carrier)-H + 5'-deoxyadenosine + L-methionine + A + S-adenosyl-L-homocysteine + 2 H(+)
- MiaE, tRNA isopentenyl-2-thiomethyl-A37 hydroxylase MiaE (COG4445): AA314_RS12340 (WP_047855628.1, 207 aa)
- TsaB, tRNA A37 threonylcarbamoyladenosine modification protein TsaB (COG1214): AA314_RS35355 (WP_047859110.1, 244 aa)
- TsaC, tRNA A37 threonylcarbamoyladenosine synthetase subunit TsaC/SUA5/YrdC (COG0009; EC 2.7.7.87): AA314_RS14945 (WP_047856016.1, 323 aa), AA314_RS27715 (WP_047857941.1, 203 aa)
  L-threonine + hydrogencarbonate + ATP = L-threonylcarbamoyladenylate + diphosphate + H2O
- TsaD, tRNA A37 threonylcarbamoyltransferase TsaD (COG0533; EC 2.3.1.234): AA314_RS38615 (WP_047859602.1, 332 aa)
  L-threonylcarbamoyladenylate + adenosine(37) in tRNA = N(6)-L-threonylcarbamoyladenosine(37) in tRNA + AMP + H(+)
- TsaE, tRNA A37 threonylcarbamoyladenosine biosynthesis protein TsaE (COG0802): AA314_RS22670 (WP_047857179.1, 161 aa)
- TcdA, tRNA A37 threonylcarbamoyladenosine dehydratase (COG1179): AA314_RS16260 (WP_047856217.1, 288 aa)
- Trm11, tRNA G10 N-methylase Trm11 (COG1041; EC 2.1.1.214): AA314_RS03765 (WP_245682353.1, 237 aa)
  guanosine(10) in tRNA + S-adenosyl-L-methionine = N(2)-methylguanosine(10) in tRNA + S-adenosyl-L-homocysteine + H(+)
- TrmB, tRNA G46 N7-methylase TrmB (COG0220; EC 2.1.1.33): AA314_RS40555 (WP_047859900.1, 206 aa)
  guanosine(46) in tRNA + S-adenosyl-L-methionine = N(7)-methylguanosine(46) in tRNA + S-adenosyl-L-homocysteine
- TrmD, tRNA G37 N-methylase TrmD (COG0336; EC 2.1.1.228): AA314_RS24730 (WP_047857492.1, 244 aa)
  guanosine(37) in tRNA + S-adenosyl-L-methionine = N(1)-methylguanosine(37) in tRNA + S-adenosyl-L-homocysteine + H(+)
- MnmA, tRNA U34 2-thiouridine synthase MnmA/TrmU, contains the PP-loop ATPase domain (COG0482; EC 2.8.1.13): AA314_RS24470 (WP_047857450.1, 348 aa)
  S-sulfanyl-L-cysteinyl-[protein] + uridine(34) in tRNA + AH2 + ATP = 2-thiouridine(34) in tRNA + L-cysteinyl-[protein] + A + AMP + diphosphate + H(+)
- MnmC, tRNA U34 5-methylaminomethyl-2-thiouridine-forming methyltransferase MnmC (COG4121; EC 2.1.1.61): AA314_RS21445 (WP_047856991.1, 282 aa)
  5-aminomethyl-2-thiouridine(34) in tRNA + S-adenosyl-L-methionine = 5-methylaminomethyl-2-thiouridine(34) in tRNA + S-adenosyl-L-homocysteine + H(+)
- MnmE, tRNA U34 5-carboxymethylaminomethyl modifying GTPase MnmE/TrmE (COG0486): AA314_RS02165 (WP_047854081.1, 507 aa)
- MnmG, tRNA U34 5-carboxymethylaminomethyl modifying enzyme MnmG/GidA (COG0445): AA314_RS02040 (WP_047854062.1, 616 aa)
- PcnB, tRNA nucleotidyltransferase/poly(A) polymerase (COG0617; EC 2.7.7.72): AA314_RS24465 (WP_047857449.1, 424 aa), AA314_RS35400 (WP_047862725.1, 562 aa)
  a tRNA precursor + 2 CTP + ATP = a tRNA with a 3' CCA end + 3 diphosphate
- QueA, S-adenosylmethionine:tRNA-ribosyltransferase-isomerase (queuine synthetase) (COG0809; EC 2.4.99.17): AA314_RS20835 (WP_047856897.1, 361 aa), AA314_RS43440 (WP_047860343.1, 341 aa)
  7-aminomethyl-7-carbaguanosine(34) in tRNA + S-adenosyl-L-methionine = epoxyqueuosine(34) in tRNA + adenine + L-methionine + 2 H(+)
- QueC, 7-cyano-7-deazaguanine synthase (queuosine biosynthesis) (COG0603; EC 6.3.4.20): AA314_RS43930 (WP_047860422.1, 234 aa)
  7-carboxy-7-carbaguanine + NH4(+) + 2 ATP = 7-cyano-7-carbaguanine + 2 AMP + 2 diphosphate + 2 H(+)
- QueD, 6-pyruvoyl-tetrahydropterin synthase (COG0720; EC 4.1.2.50): AA314_RS26880 (WP_047857816.1, 120 aa)
  7,8-dihydroneopterin 3'-triphosphate + H2O = 6-carboxy-5,6,7,8-tetrahydropterin + triphosphate + acetaldehyde + 2 H(+)
- QueE, 7-carboxy-7-deazaguanine synthase NrdG/QueE (COG0602; EC:4.3.99.3): AA314_RS06955 (WP_047854796.1, 230 aa), AA314_RS19875 (WP_047856746.1, 188 aa)
  6-carboxy-5,6,7,8-tetrahydropterin + H(+) = 7-carboxy-7-carbaguanine + NH4(+)
- QueFC, NADPH-dependent 7-cyano-7-deazaguanine reductase QueF, C-terminal domain (COG0780; EC 1.7.1.13): AA314_RS43380 (WP_047860335.1, 134 aa)
  7-aminomethyl-7-carbaguanine + 2 NADP(+) = 7-cyano-7-carbaguanine + 2 NADPH + 3 H(+)
- QueG, Epoxyqueuosine reductase QueG (queuosine biosynthesis) (COG1600; EC 1.17.99.6): AA314_RS42020 (WP_047860121.1, 339 aa)
  epoxyqueuosine(34) in tRNA + AH2 = queuosine(34) in tRNA + A + H2O
- CCA1, tRNA nucleotidyltransferase (CCA-adding enzyme) (COG1746; EC 2.7.7.72): AA314_RS19915 (WP_047856753.1, 287 aa)
  a tRNA precursor + 2 CTP + ATP = a tRNA with a 3' CCA end + 3 diphosphate
- SpoU, tRNA G18 (ribose-2'-O)-methylase SpoU (COG0566; EC 2.1.1.34): AA314_RS14245 (WP_047855920.1, 229 aa), AA314_RS32080 (WP_047862590.1, 287 aa)
  guanosine(18) in tRNA + S-adenosyl-L-methionine = 2'-O-methylguanosine(18) in tRNA + S-adenosyl-L-homocysteine + H(+)
- TadA, tRNA(Arg) A34 adenosine deaminase TadA (COG0590; EC 3.5.4.33): AA314_RS15705 (WP_047856135.1, 155 aa)
  adenosine(34) in tRNA + H2O + H(+) = inosine(34) in tRNA + NH4(+)
- RluF, tRNA(Tyr)-35 pseudouridylate synthase RluF (COG1187): AA314_RS15375 (WP_047856080.1, 274 aa), AA314_RS27625 (WP_047857929.1, 749 aa), AA314_RS36595 (WP_047859292.1, 270 aa)
- Tgt, Queuine/archaeosine tRNA-ribosyltransferase (COG0343; EC 2.4.2.29): AA314_RS20840 (WP_047856898.1, 394 aa), AA314_RS21440 (WP_047856990.1, 392 aa), AA314_RS52460 (WP_075335879.1, 434 aa)
  7-aminomethyl-7-carbaguanine + guanosine(34) in tRNA = 7-aminomethyl-7-carbaguanosine(34) in tRNA + guanine
- Thg1, tRNA(His) 5'-end guanylyltransferase (COG4021; EC 2.7.7.79): AA314_RS42130 (WP_047860138.1, 255 aa)
  a 5'-end ribonucleotide-tRNA(His) + GTP + ATP + H2O = a 5'-end phospho-guanosine-ribonucleotide-tRNA(His) + AMP + 2 diphosphate + H(+)
- TilS, tRNA(Ile)-lysidine synthase TilS/MesJ or tRNA-C32 2-thiocytidine synthase TtcA (COG0037; EC 6.3.4.19;EC 2.8.1.-): AA314_RS22635 (WP_047857173.1, 458 aa)
  cytidine(34) in tRNA(Ile2) + L-lysine + ATP = lysidine(34) in tRNA(Ile2) + AMP + diphosphate + H(+)
- Trm4, tRNA-C34 or C48 C5-methylase Trm4/Trm9 (COG0144; EC:2.1.1.229;EC 2.1.1.-): AA314_RS13510 (WP_047855810.1, 439 aa), AA314_RS15555 (WP_245682479.1, 379 aa), AA314_RS26230 (WP_211276533.1, 446 aa), AA314_RS35235 (WP_047859092.1, 468 aa)
  5-(carboxymethyl)uridine(34) in tRNA + S-adenosyl-L-methionine = 5-(2-methoxy-2-oxoethyl)uridine(34) in tRNA + S-adenosyl-L-homocysteine
- Trm7, tRNA-C32/G34 (ribose-2'-O)-methylase Trm7 (COG0293; EC 2.1.1.205): AA314_RS32725 (WP_047858706.1, 215 aa)
  cytidine(32)/guanosine(34) in tRNA + 2 S-adenosyl-L-methionine = 2'-O-methylcytidine(32)/2'-O-methylguanosine(34) in tRNA + 2 S-adenosyl-L-homocysteine + 2 H(+)
- TrmA, tRNA/tmRNA/rRNA uracil-C5-methylase, TrmA/RlmC/RlmD family (COG2265; EC 2.1.1.35;EC 2.1.1.189;EC 2.1.1.190): AA314_RS26885 (WP_047857817.1, 430 aa), AA314_RS37935 (WP_047859500.1, 308 aa)
  uridine(54) in tRNA + S-adenosyl-L-methionine = 5-methyluridine(54) in tRNA + S-adenosyl-L-homocysteine + H(+); uridine(747) in 23S rRNA + S-adenosyl-L-methionine = 5-methyluridine(747) in 23S rRNA + S-adenosyl-L-homocysteine + H(+); uridine(1939) in 23S rRNA + S-adenosyl-L-methionine = 5-methyluridine(1939) in 23S rRNA + S-adenosyl-L-homocysteine + H(+)
- TrmFO, Folate-dependent tRNA-U54 methylase TrmFO/GidA (COG1206; EC 2.1.1.74): AA314_RS32555 (WP_047858673.1, 451 aa)
  (1) uridine(54) in tRNA + (6R)-5,10-methylene-5,6,7,8-tetrahydrofolate + NADH + H(+) = 5-methyluridine(54) in tRNA + (6S)-5,6,7,8-tetrahydrofolate + NAD(+). (2) uridine(54) in tRNA + (6R)-5,10-methylene-5,6,7,8-tetrahydrofolate + NADPH + H(+) = 5-methyluridine(54) in tRNA + (6S)-5,6,7,8-tetrahydrofolate + NADP(+)
- TrmJ, tRNA-C32,U32 (ribose-2'-O)-methylase TrmJ or a related methyltransferase (COG0565; EC 2.1.1.200): AA314_RS36575 (WP_047859291.1, 245 aa), AA314_RS38310 (WP_245682935.1, 238 aa)
  (1) cytidine(32) in tRNA + S-adenosyl-L-methionine = 2'-O-methylcytidine(32) in tRNA + S-adenosyl-L-homocysteine + H(+). (2) uridine(32) in tRNA + S-adenosyl-L-methionine = 2'-O-methyluridine(32) in tRNA + S-adenosyl-L-homocysteine + H(+)
- CmoB, tRNA-U34 carboxymethyltransferase CmoB (COG0500; EC 2.5.1.-): AA314_RS11585 (WP_047855512.1, 333 aa), AA314_RS11915 (WP_082175086.1, 622 aa), AA314_RS17140 (WP_047856343.1, 230 aa), AA314_RS40865 (WP_047859945.1, 358 aa), AA314_RS43680 (WP_245682772.1, 281 aa)
- CmoM, tRNA-U34 5-carboxymethoxyuridine methylase CmoM (COG2227; EC:2.1.1.-): AA314_RS05610 (WP_211276472.1, 283 aa), AA314_RS07540 (WP_047861595.1, 232 aa), AA314_RS12865 (WP_047855701.1, 232 aa), AA314_RS13950 (WP_047855872.1, 188 aa), AA314_RS19950 (WP_075335945.1, 3623 aa), AA314_RS39610 (WP_047859761.1, 347 aa), AA314_RS39675 (WP_047859767.1, 251 aa), AA314_RS45375 (WP_047860637.1, 346 aa), AA314_RS50000 (WP_053066269.1, 290 aa), AA314_RS51370 (WP_169800793.1, 533 aa)
- TapT, tRNA-U47 aminocarboxypropyltransferase TapT (COG1187; EC:2.5.1.25): AA314_RS15375 (WP_047856080.1, 274 aa), AA314_RS27625 (WP_047857929.1, 749 aa), AA314_RS36595 (WP_047859292.1, 270 aa)
  a uridine in tRNA + S-adenosyl-L-methionine = a 3-[(3S)-3-amino-3-carboxypropyl]uridine in tRNA + S-methyl-5'-thioadenosine + H(+)
- TrmL, tRNA(Leu) C34 or U34 (ribose-2'-O)-methylase TrmL, contains SPOUT domain (COG0219; EC 2.1.1.207): AA314_RS38645 (WP_047859605.1, 167 aa)
  (1) cytidine(34) in tRNA + S-adenosyl-L-methionine = 2'-O-methylcytidine(34) in tRNA + S-adenosyl-L-homocysteine + H(+). (2) 5-carboxymethylaminomethyluridine(34) in tRNA(Leu) + S-adenosyl-L-methionine = 5-carboxymethylaminomethyl-2'-O-methyluridine(34) in tRNA(Leu) + S-adenosyl-L-homocysteine + H(+)
- TrmN6, tRNA1(Val) A37 N6-methylase TrmN6 (COG4123; EC 2.1.1.223): AA314_RS02495 (WP_047854132.1, 253 aa), AA314_RS29495 (WP_047858230.1, 250 aa)
  adenosine(37) in tRNA1(Val) + S-adenosyl-L-methionine = N(6)-methyladenosine(37) in tRNA1(Val) + S-adenosyl-L-homocysteine + H(+)
- Trm14, tRNA-G6 N2-methylase Trm14 (COG0116; EC 2.1.1.256): AA314_RS14155 (WP_047855904.1, 412 aa), AA314_RS42475 (WP_047860190.1, 380 aa)
  guanosine(6) in tRNA + S-adenosyl-L-methionine = N(2)-methylguanosine(6) in tRNA + S-adenosyl-L-homocysteine + H(+)
- TruA, tRNA-U38,U39,U40 pseudouridine synthase TruA (COG0101; EC 5.4.99.12): AA314_RS18185 (WP_047856501.1, 264 aa), AA314_RS29350 (WP_245682627.1, 287 aa)
  uridine(38/39/40) in tRNA = pseudouridine(38/39/40) in tRNA
- TruB, tRNA-U55 pseudouridine synthase TruB (COG0130; EC 5.4.99.25): AA314_RS04845 (WP_047854484.1, 299 aa), AA314_RS38515 (WP_047859583.1, 289 aa)
  uridine(55) in tRNA = pseudouridine(55) in tRNA
- TruD, tRNA(Glu) U13 pseudouridine synthase TruD (COG0585; EC 5.4.99.27): AA314_RS17540 (WP_047856410.1, 339 aa), AA314_RS28325 (WP_047858042.1, 528 aa)
  uridine(13) in tRNA = pseudouridine(13) in tRNA
- Tyw1, Wyosine [tRNA(Phe)-imidazoG37] synthetase (COG0731; EC 4.1.3.44): AA314_RS29560 (WP_047858240.1, 435 aa)
  N(1)-methylguanosine(37) in tRNA(Phe) + pyruvate + S-adenosyl-L-methionine = 4-demethylwyosine(37) in tRNA(Phe) + 5'-deoxyadenosine + L-methionine + CO2 + H2O
Not found in this genome: Bud32 (COG3642), Pcc1 (COG2892), Cgi121 (COG1617), Gcd14 (COG2519), Pus10 (COG1258), SEN2 (COG1676), SelU (COG2603), Tan1 (COG1818), TiaS (COG1571), TmcA (COG1444), TmcAL (COG1323), Trl1 (COG5324), Trm5 (COG2520), Dcm (COG0270), TrmK (COG2384), TrmO (COG1720), TrmR (COG4122), TrmY (COG1901), Trm1 (COG1867), Trm10 (COG2419), Tyw3 (COG1590),  (COG2117)
